MapMan bin: Secondary metabolism > betaines > glycinebetaine biosynthesis > betaine-aldehyde dehydrogenase
Species: Cardamine hirsuta
Database: MapMan bin assignment (PLAZA 5.0)
Identifier: 9.3.1.2
Parent bin: Secondary metabolism > betaines > glycinebetaine biosynthesis

Genes assigned to this bin (2):
- CARHR068240
- CARHR156890
